PRPF31
Organism: Homo sapiens

Predicted complexes listed under this subunit:
1. PHF6, PRPF31, WBP11 [hu.MAP]
2. SNU13, UTP25, PRPF31, ELAC2 [hu.MAP2]
3. PQBP1, WBP4, PRPF6, PRPF31, WBP11 [hu.MAP]
4. TFDP1, PRPF31, PAIP1, UPF2 [Havugimana2012]
5. IDH1, H1-2, RAB11A, TUBB2A, PRPF31, PHB2 [Compleat, NetworkBlast]